AGORA2 Butyrivibrio crossotus DSM 2876: Nucleotide salvage pathway
Organism: Butyrivibrio crossotus DSM 2876
4 reactions and 3 genes.

- Adenine + 5-Phospho-alpha-D-ribose 1-diphosphate -> AMP + Diphosphate in the cytosol. Adenine Phosphoribosyltransferase (EC 2.4.2.7, 2.4.2.8), encoded by 511680.4.peg.922.
- Guanine + 5-Phospho-alpha-D-ribose 1-diphosphate -> GMP + Diphosphate in the cytosol. Guanine Phosphoribosyltransferase (EC 2.4.2.22, 2.4.2.7, 2.4.2.8), encoded by 511680.4.peg.748.
- Hypoxanthine + 5-Phospho-alpha-D-ribose 1-diphosphate -> IMP + Diphosphate in the cytosol. Hypoxanthine Phosphoribosyltransferase (Hypoxanthine) (EC 2.4.2.8), encoded by 511680.4.peg.748.
- 5-Phospho-alpha-D-ribose 1-diphosphate + uracil -> Diphosphate + UMP in the cytosol. uracil phosphoribosyltransferase (EC 2.4.2.9), encoded by 511680.4.peg.1848.